Organism: Olea europaea var. sylvestris

Inferred computationally, by protein orthology, from the curated rice pathway; names of forms and residue numbers follow that pathway's proteins.

Steps, following the curated links (steps without a link are placed after those that make their inputs):

Step 1. O2+L-aspartate->H2O2+iminoaspartate
L-Asp [cytosol] + O2 [cytosol] → iminoaspartate [cytoplasm] + H2O2 [cytosol]
Catalyst: OE9A045793 [cytosol], oxidoreductase activity, acting on the CH-NH2 group of donors, oxygen as acceptor (EC 1.4.3)
Where:
  L-Asp = L-aspartate(1-)
  iminoaspartate = iminoaspartic acid
Followed by: step 2

Step 2. iminoaspartate+dihydroxy-acetone-phosphate->quinolinate+H2O+phosphate
iminoaspartate [cytoplasm] + DHAP [cytosol] → 2 H2O [cytosol] + Pi [cytosol] + QUIN [cytosol]
Catalyst: OE9A043225 [cytosol], quinolinate synthetase A activity
Where:
  DHAP = glycerone phosphate(2-)
  QUIN = quinolinate(2-)
Followed by: step 3

Step 3. Nicotinate-nucleotide pyrophosphorylase (carboxylating)
PRPP + QUIN → CO2 + PPi + NAMN
Location: cytosol
Catalyst: OE9A019181, nicotinate-nucleotide diphosphorylase (carboxylating) activity (EC 2.4.2.19)
Where:
  PRPP = 5-O-phosphonato-alpha-D-ribofuranosyl diphosphate(5-)
  NAMN = nicotinate D-ribonucleotide(2-)

Step 4. NAD(+) synthetase (glutamine-hydrolysing)
ATP + H2O + L-Gln + NAAD → AMP + L-Glu + NAD+ + PPi
Location: cytosol
Catalyst: Homologues of glutamine-dependent NAD (LOC_OS07G07260.1), NAD+ synthase (glutamine-hydrolyzing) activity (EC 6.3.5.1)
Where:
  L-Gln = L-glutamine zwitterion
  NAAD = deamido-NAD(2-)
  L-Glu = L-glutamate(1-)
  Homologues of glutamine-dependent NAD (LOC_OS07G07260.1) = any of OE9A036926, OE9A044936

Participating genes (5): OE9A019181, OE9A036926, OE9A043225, OE9A044936, OE9A045793

These steps make up the pathway: NAD biosynthesis I (from aspartate)
Plant Reactome R-OES-1119384

Parent pathway: Cofactor biosyntheses